MapMan bin: Coenzyme metabolism > pyridoxalphosphate biosynthesis > pyridoxal 5'-phosphate synthase complex > synthase component
Species: Gossypium hirsutum
Database: MapMan bin assignment (PLAZA 5.0)
Identifier: 7.7.1.1
Parent bin: Coenzyme metabolism > pyridoxalphosphate biosynthesis > pyridoxal 5'-phosphate synthase complex

Genes assigned to this bin (10):
Gohir.A01G227300, Gohir.A04G090300, Gohir.A05G130800, Gohir.A09G165300, Gohir.A10G080400, Gohir.D01G217100, Gohir.D04G130400, Gohir.D05G130200, Gohir.D09G160900, Gohir.D10G070900
